eugenol and isoeugenol biosynthesis

Organism: Spirodela polyrhiza
Source: SpirodelaCyc enzyme list, placed on PMN pathways by enzyme name (computationally predicted pathway/genome database)

Identifier: PWY-5859
Pathway class: Cinnamate Biosynthesis
Linked pathways: coniferyl alcohol -> phenylpropanoid biosynthesis
Evidence in the reference record: computational

Summary (from the reference record of this pathway):
Eugenol and isoeugenol are scent volatiles of the phenylpropene type that plants emit as attractants and in defense. The phenylpropenes have a phenyl ring with a propenyl side chain derived from coumaryl, coniferyl and sinapyl alcohol which precursors of the lignin biosynthetic pathway [PMID 17912370]. Eugenol has been in the forefront of the spice trade since ancient times, the food-preserving and analgesic properties of eugenol-rich clove has led discoveries of new nations and trade routes. The characteristic scent of basil plant is due to the volatile eugenol, produced by the enzyme eugenol synthase [PMID 17912370]. The antimicrobial properties of neutrophils are shown to be inhibited by eugenol [PMID 18215676]. Different plants emit them in combinations of varying amounts which imparts the distinctive aromas of flowers, in Clarkia the flowers emit an equal mixture of eugenol and isogenol giving them strong scents [PMID 18208524] and in Petunia the flowers emit more isoeugenol and small amounts of eugenol having odor similar to freshly cut herbs. The emission of these scent volatiles are diurnal in Petunia, the maximum being at midnight [PMID 17241449].

Steps:
1. coniferyl alcohol + acetyl-CoA => coniferyl acetate + coenzyme A (EC 2.3.1.224; RXN-9244)
   no enzyme is linked to this step in the database
2. coniferyl acetate + NADPH => isoeugenol + acetate + NADP+ (EC 1.1.1.319; RXN-9246)
   enzyme: Cb-isoeugenol synthase, encoded by SPIPO0G0145200, SPIPO13G0026500
3. coniferyl acetate + NADPH => eugenol + acetate + NADP+ (EC 1.1.1.318; RXN-9245)
   enzyme: eugenol synthase, encoded by SPIPO25G0005300
   follows step 1

Genes (3): SPIPO0G0145200, SPIPO13G0026500, SPIPO25G0005300
